Thiamine biosynthesis in Thermospira aquatica F1F22

Genome GCF_023525255.1 (Spirochaetota); 7 of 11 orthologous groups present.

- ThiC, 4-amino-2-methyl-5-hydroxymethylpyrimidine (HMP) synthase ThiC (COG0422; EC 4.1.99.17): KDW03_RS03725 (WP_271436058.1, 425 aa)
  5-amino-1-(5-phospho-beta-D-ribosyl)imidazole + S-adenosyl-L-methionine = 4-amino-2-methyl-5-(phosphooxymethyl)pyrimidine + CO + 5'-deoxyadenosine + formate + L-methionine + 3 H(+)
- ThiD, Hydroxymethylpyrimidine/phosphomethylpyrimidine kinase (COG0351; EC 2.7.1.49;EC 2.7.4.7): KDW03_RS03720 (WP_271436057.1, 273 aa)
  4-amino-5-hydroxymethyl-2-methylpyrimidine + ATP = 4-amino-2-methyl-5-(phosphooxymethyl)pyrimidine + ADP + H(+); 4-amino-2-methyl-5-(phosphooxymethyl)pyrimidine + ATP = 4-amino-2-methyl-5-(diphosphooxymethyl)pyrimidine + ADP
- ThiS, Sulfur carrier protein ThiS (COG2104): KDW03_RS04285 (WP_271436162.1, 66 aa), KDW03_RS06930 (WP_271434364.1, 69 aa)
- ThiE, Thiamine monophosphate synthase (COG0352; EC 2.5.1.3): KDW03_RS08215 (WP_271434601.1, 214 aa)
  (1) 2-[(2R,5Z)-2-carboxy-4-methylthiazol-5(2H)-ylidene]ethyl phosphate + 4-amino-2-methyl-5-(diphosphooxymethyl)pyrimidine + 2 H(+) = thiamine phosphate + CO2 + diphosphate. (2) 2-(2-carboxy-4-methylthiazol-5-yl)ethyl phosphate + 4-amino-2-methyl-5-(diphosphooxymethyl)pyrimidine + 2 H(+) = thiamine phosphate + CO2 + diphosphate. (3) 4-methyl-5-(2-phosphooxyethyl)-thiazole + 4-amino-2-methyl-5-(diphosphooxymethyl)pyrimidine + H(+) = thiamine phosphate + diphosphate
- ThiG, Thiazole synthase ThiGH, ThiG subunit (COG2022; EC 2.8.1.10): KDW03_RS03800 (WP_271436071.1, 259 aa)
  [ThiS sulfur-carrier protein]-C-terminal-Gly-aminoethanethioate + 2-iminoacetate + 1-deoxy-D-xylulose 5-phosphate = [ThiS sulfur-carrier protein]-C-terminal Gly-Gly + 2-[(2R,5Z)-2-carboxy-4-methylthiazol-5(2H)-ylidene]ethyl phosphate + 2 H2O + H(+)
- ThiH, 2-iminoacetate synthase ThiH (COG1060; EC 4.1.99.19): KDW03_RS03795 (WP_271436070.1, 368 aa), KDW03_RS08630 (WP_271434681.1, 469 aa)
  L-tyrosine + S-adenosyl-L-methionine + NADPH = 2-iminoacetate + 4-methylphenol + 5'-deoxyadenosine + L-methionine + NADP(+)
- ThiL, Thiamine monophosphate kinase (COG0611; EC 2.7.4.16): KDW03_RS04550 (WP_271436209.1, 320 aa)
  thiamine phosphate + ATP = thiamine diphosphate + ADP
Not found in this genome: ThiI (COG0301), ThiM (COG2145), ThiN (COG1564), ThiR (COG1992)
